MapMan bin: Photosynthesis > photophosphorylation > photosystem II > assembly > regulatory protein (Psb27)
Species: Glycine max
Database: MapMan bin assignment (PLAZA 5.0)
Identifier: 1.1.1.3.8
Parent bin: Photosynthesis > photophosphorylation > photosystem II > assembly

Genes assigned to this bin (2):
- LOC100777979 (photosystem II repair protein PSB27-H1, chloroplastic)
- LOC100787080 (photosystem II repair protein PSB27-H1, chloroplastic)
